One subsystem of KBase model GCF_000023965.1, a genome-scale metabolic model of Halomicrobium mukohataei DSM 12286: 4 reactions and 5 genes.
The model file names no subsystems; reactions are grouped by the subsystem or pathway that their identifiers have in BiGG, VMH, KEGG or MetaCyc, so a group may be only a fragment of its pathway.

- H2O + D-fructose-1,6-bisphosphate → Phosphate + D-fructose-6-phosphate in the cytosol. D-Fructose-1,6-bisphosphate 1-phosphohydrolase (EC 3.1.3.11), encoded by HMUK_RS14110. KEGG R00762.
- D-fructose-1,6-bisphosphate ⇌ Glycerone-phosphate + Glyceraldehyde3-phosphate in the cytosol. D-fructose-1,6-bisphosphate D-glyceraldehyde-3-phosphate-lyase (glycerone-phosphate-forming) (EC 4.1.2.13), encoded by HMUK_RS14105 and HMUK_RS12900. KEGG R01068.
- Reduced coenzyme F420 + 5,10-Methylenetetrahydromethanopterin ⇌ Coenzyme F420 + 5-Methyl-H4MPT in the cytosol. 5,10-Methylenetetrahydromethanopterin:coenzyme-F420 oxidoreductase (EC 1.5.98.2, 1.5.99.11), encoded by HMUK_RS01585. KEGG R04464.
- H2O + 5,10-Methenyltetrahydromethanopterin ⇌ H+ + 5-Formyl-H4MPT in the cytosol. 5,10-Methenyltetrahydromethanopterin 10-hydrolase (decyclizing) (EC 3.5.4.27), encoded by mch [HMUK_RS08695]. KEGG R03464.

Subsystem: Methane metabolism